# Caprolactam degradation - Tatumella citrea
KEGG pathway tci00930
Organism: Tatumella citrea (Prokaryotes > Bacteria > Enterobacteria > Tatumella)
Derived from the reference map by orthology, which does not show that the pathway is active here.
Class: Metabolism > Xenobiotics biodegradation and metabolism

[Reactions]
- epsilon-Caprolactone => 6-Hydroxyhexanoic acid. epsilon-Caprolactone + H2O <=> 6-Hydroxyhexanoic acid (R03751, EC 3.1.1.17). Catalysed by gluconolactonase: A7K98_02605.
- 5-Carboxy-2-pentenoyl-CoA => (3S)-3-Hydroxyadipyl-CoA. 5-Carboxy-2-pentenoyl-CoA + H2O <=> (3S)-3-Hydroxyadipyl-CoA (R06942, EC 4.2.1.17). Catalysed by 3-hydroxyacyl-CoA dehydrogenase / enoyl-CoA hydratase / 3-hydroxybutyryl-CoA epimerase: A7K98_13880; 3-hydroxyacyl-CoA dehydrogenase / enoyl-CoA hydratase / 3-hydroxybutyryl-CoA epimerase / enoyl-CoA isomerase: A7K98_18500.
- (3S)-3-Hydroxyadipyl-CoA => 3-Oxoadipyl-CoA. (3S)-3-Hydroxyadipyl-CoA + NAD+ <=> 3-Oxoadipyl-CoA + NADH + H+ (R06941, EC 1.1.1.35). Catalysed by 3-hydroxyacyl-CoA dehydrogenase / enoyl-CoA hydratase / 3-hydroxybutyryl-CoA epimerase: A7K98_13880; 3-hydroxyacyl-CoA dehydrogenase / enoyl-CoA hydratase / 3-hydroxybutyryl-CoA epimerase / enoyl-CoA isomerase: A7K98_18500.
